Urate degradation in Pandoraea eparura

Class: Purine metabolism. Proteins placed by automatic annotation (unreviewed entries).

Sub-pathway: (S)-allantoin from urate
Step 3 of 3: 2-oxo-4-hydroxy-4-carboxy-5-ureidoimidazoline decarboxylase (EC 4.1.1.97). Genes: uao (PEP31012_03357, A0A5E4WKA9)
  5-hydroxy-2-oxo-4-ureido-2,5-dihydro-1H-imidazole-5-carboxylate + H(+) = (S)-allantoin + CO2 [RHEA:26301]
